Carbohydrate-active enzymes of one genome, by CAZy family (locus or protein name [GenBank protein]).
Glycoside Hydrolases (GH) in 7 proteins; GlycosylTransferases (GT) in 26 proteins; Carbohydrate Esterases (CE) in 1 proteins; Carbohydrate-Binding Modules (CBM) in 1 proteins

GH3 (1): RJG52_06130 [WNL11512.1]
GH17 (1): RJG52_04510 [WNL13325.1]
GH17+GT2 (1): RJG52_04890 [WNL13399.1]
GH23 (1): RJG52_05895 [WNL11468.1]
GH23+CBM50 (1): RJG52_06735 [WNL11624.1]
GH24 (1): RJG52_07380 [WNL11750.1]
GH102 (1): RJG52_01010 [WNL12664.1]
GT2 (8): RJG52_02685 [WNL12976.1]; RJG52_02640 [WNL12967.1]; RJG52_00770 [WNL12616.1]; RJG52_00750 [WNL12612.1]; RJG52_06965 [WNL11668.1]; RJG52_02625 [WNL12964.1]; RJG52_02635 [WNL12966.1]; RJG52_00730 [WNL12608.1]
GT4 (4): RJG52_02670 [WNL12973.1]; RJG52_02745 (fragment) [WNL12988.1]; RJG52_06385 [WNL11556.1]; RJG52_06390 (fragment) [WNL11557.1]
GT9 (4): RJG52_02585 (WaaC) [WNL13507.1]; RJG52_02695 (fragment) [WNL12978.1]; RJG52_02690 (fragment) [WNL12977.1]; RJG52_02710 [WNL12981.1]
GT19 (1): RJG52_00460 (LpxB) [WNL12554.1]
GT28 (1): RJG52_03200 [WNL13069.1]
GT30 (1): RJG52_01665 (WaaA) [WNL12787.1]
GT51 (1): RJG52_02225 [WNL12896.1]
GT119 (2): RJG52_03205 [WNL13070.1]; RJG52_03765 [WNL13180.1]
GTnc (3): RJG52_06425 [WNL11564.1]; RJG52_00705 (PseG) [WNL12603.1]; RJG52_06400 (fragment) [WNL11559.1]
CE11 (1): RJG52_01165 (LpxC) (fragment) [WNL12693.1]

Name of this entry: Arcobacter sp. AZ-2023 LEO 109.